Organism: Coffea canephora
Source: MapMan bin assignment (PLAZA 5.0)

Genes assigned to this bin (1):
- Cc01_g13960

MapMan bin: Protein biosynthesis > organelle machinery > plastidial ribosome > large ribosomal subunit proteome > component psRPL4
Identifier: 17.7.2.1.4
Parent bin: Protein biosynthesis > organelle machinery > plastidial ribosome > large ribosomal subunit proteome
